Upstream protein: Cxcl12
Organism: Mus musculus (translated from human by orthology)
Modification: phosphorylation
Evidence: text mining, prediction, high-throughput screens or automatic expansion of pathway diagrams; not curated as such by hand; the effect may be indirect
Protein name: Stromal cell-derived factor 1

Proteins and sites reported downstream:
- Btk: Tyr223 [REACH; PMID 30416684]
- Cxcr4: Ser345 [Sparser; PMID 21465240]; Ser346 [Sparser; PMID 24023874]
- Esr2: Ser87 [RLIMS-P; PMID 19584281]
- Gsk3b: Tyr216 [REACH, Sparser; PMID 24038789]
- Jun: Ser63 [Sparser; PMID 25121739]
- Ptk2: Tyr397 [REACH; PMID 25580125]; Tyr428 [REACH; PMID 25580125]
- Raf1: Ser338 [REACH, Sparser; PMID 15601627]
- Rela: Ser534 [Sparser; PMID 33866326]; Ser538 [Sparser; PMID 33866326]
- Rps6kb1: Thr412 [REACH; PMID 20661426]
- Smad3: Ser208 [REACH, Sparser; PMID 29499695]
- Src: Tyr418 [REACH; PMID 20847314]; Tyr424 [REACH; PMID 20847314]
- Vav1: Tyr174 [BEL-Large-Corpus; PMID 19696767]
- Zap70: Tyr491 [Sparser; PMID 23620790]